Organism: Rheinheimera mangrovi LHK132, genome GCF_003990335.1 (Gammaproteobacteria); 10 of 12 orthologous groups of one pathway present.

- RlmE, 23S rRNA U2552 (ribose-2'-O)-methylase RlmE/FtsJ (COG0293; EC 2.1.1.166): EK374_RS15150 (WP_127025337.1, 209 aa)
- RlmF, 23S rRNA A1618 N6-methylase RlmF (COG3129; EC 2.1.1.181): EK374_RS18655 (WP_127026039.1, 311 aa)
- RlmH, 23S rRNA pseudoU1915 N3-methylase RlmH (COG1576; EC 2.1.1.177): EK374_RS14945 (WP_008900365.1, 156 aa)
- RlmJ, 23S rRNA A2030 N6-methylase RlmJ (COG2961; EC 2.1.1.266): EK374_RS14560 (WP_127025098.1, 280 aa)
- RlmK, 23S rRNA G2069 N7-methylase RlmK or C1962 C5-methylase RlmI (COG1092; EC 2.1.1.264): EK374_RS10125 (WP_127022779.1, 710 aa), EK374_RS11080 (WP_127023298.1, 396 aa)
- RlmL, 23S rRNA G2445 N2-methylase RlmL (COG0116; EC 2.1.1.173): EK374_RS10125 (WP_127022779.1, 710 aa)
- RlmM, 23S rRNA C2498 (ribose-2'-O)-methylase RlmM (COG2933; EC 2.1.1.186): EK374_RS05890 (WP_127021031.1, 356 aa)
- RlmN, 23S rRNA A2503 and tRNA A37 adenine C2-methylase RlmN (COG0820; EC 2.1.1.192): EK374_RS16395 (WP_127025622.1, 374 aa)
- RlhA, 23S rRNA C2501 and tRNA U34 5'-hydroxylation protein RlhA/YrrN/YrrO (COG0826): EK374_RS17545 (WP_127025831.1, 442 aa)
- RluA, 23S rRNA- or tRNA-specific pseudouridine synthase RluA (COG0564; EC 5.4.99.28;EC 5.4.99.29): EK374_RS04575 (WP_127020549.1, 324 aa), EK374_RS05985 (WP_233280349.1, 274 aa), EK374_RS08960 (WP_127022174.1, 235 aa), EK374_RS11365 (WP_127023440.1, 319 aa), EK374_RS12015 (WP_127023787.1, 228 aa), EK374_RS12020 (WP_127023790.1, 219 aa), EK374_RS14085 (WP_127024871.1, 310 aa), EK374_RS17045 (WP_127025744.1, 222 aa), EK374_RS17675 (WP_127025855.1, 279 aa), EK374_RS17695 (WP_127025858.1, 217 aa)
Not found in this genome: MrnC (COG1939), YhaM (COG3481)

Pathway or system: 23S rRNA modification.
